# Pentose phosphate pathway - Serpula lacrymans
KEGG pathway sla00030
Organism: Serpula lacrymans (Eukaryotes > Fungi > Basidiomycetes > Agaricomycetes)
Projected from a reference pathway through KEGG orthologs, so not all of it need apply to this organism.
Class: Metabolism > Carbohydrate metabolism

The pentose phosphate pathway is a process of glucose turnover that produces NADPH as reducing equivalents and pentoses as essential parts of nucleotides. There are two different phases in the pathway. One is irreversible oxidative phase in which glucose-6P is converted to ribulose-5P by oxidative decarboxylation, and NADPH is generated. The other is reversible non-oxidative phase in which phosphorylated sugars are interconverted to generate xylulose-5P, ribulose-5P, and ribose-5P. Phosphoribosyl pyrophosphate (PRPP) formed from ribose-5P is an activated compound used in the biosynthesis of histidine and purine/pyrimidine nucleotides. This pathway map also shows the Entner-Doudoroff pathway where 6-P-gluconate is dehydrated and then cleaved into pyruvate and glyceraldehyde-3P.

Pentose phosphate pathway, oxidative phase, glucose-6P => ribulose-5P (module M00006, complete in this genome)
1) beta-D-Glucose 6-phosphate => D-Glucono-1,5-lactone 6-phosphate. beta-D-Glucose 6-phosphate + NADP+ <=> D-Glucono-1,5-lactone 6-phosphate + NADPH + H+ (R02736, EC 1.1.1.363, 1.1.1.49). Catalysed by glucose-6-phosphate 1-dehydrogenase: SERLADRAFT_461153. Alternatively: beta-D-Glucose 6-phosphate + NAD+ <=> D-Glucono-1,5-lactone 6-phosphate + NADH + H+ (R10907, EC 1.1.1.363). Catalysed by glucose-6-phosphate 1-dehydrogenase: SERLADRAFT_461153.
2) D-Glucono-1,5-lactone 6-phosphate => 6-Phospho-D-gluconate. D-Glucono-1,5-lactone 6-phosphate + H2O <=> 6-Phospho-D-gluconate (R02035, EC 3.1.1.31). Catalysed by 6-phosphogluconolactonase: SERLADRAFT_480250.
3) 6-Phospho-D-gluconate => D-Ribulose 5-phosphate. 6-Phospho-D-gluconate + NADP+ <=> D-Ribulose 5-phosphate + CO2 + NADPH + H+ (R01528, EC 1.1.1.44). Catalysed by 6-phosphogluconate dehydrogenase: SERLADRAFT_454717. Alternatively: 6-Phospho-D-gluconate + NAD+ <=> D-Ribulose 5-phosphate + CO2 + NADH + H+ (R10221, EC 1.1.1.343). Catalysed by 6-phosphogluconate dehydrogenase: SERLADRAFT_454717.

Pentose phosphate pathway (Pentose phosphate cycle) (module M00004, partly present)
1) beta-D-Glucose 6-phosphate => D-Glucono-1,5-lactone 6-phosphate. Reaction R02736 (SERLADRAFT_461153), as in step 1 of module M00006. Alternatively: Reaction R10907 (SERLADRAFT_461153), as in step 1 of module M00006.
2) D-Glucono-1,5-lactone 6-phosphate => 6-Phospho-D-gluconate. Reaction R02035 (SERLADRAFT_480250), as in step 2 of module M00006.
3) 6-Phospho-D-gluconate => D-Ribulose 5-phosphate. Reaction R01528 (SERLADRAFT_454717), as in step 3 of module M00006. Alternatively: Reaction R10221 (SERLADRAFT_454717), as in step 3 of module M00006.
4) D-Ribulose 5-phosphate <=> D-Xylulose 5-phosphate. Reaction R01529. No gene is listed for this step.
5) From the product of step 3: D-Ribulose 5-phosphate <=> D-Ribose 5-phosphate. D-Ribose 5-phosphate <=> D-Ribulose 5-phosphate (R01056, EC 5.3.1.6). Catalysed by ribose 5-phosphate isomerase A: SERLADRAFT_401193.
6) D-Ribose 5-phosphate + D-Xylulose 5-phosphate <=> Sedoheptulose 7-phosphate + D-Glyceraldehyde 3-phosphate. Sedoheptulose 7-phosphate + D-Glyceraldehyde 3-phosphate <=> D-Ribose 5-phosphate + D-Xylulose 5-phosphate (R01641, EC 2.2.1.1). Catalysed by transketolase: SERLADRAFT_357428.
7) Sedoheptulose 7-phosphate + D-Glyceraldehyde 3-phosphate <=> D-Erythrose 4-phosphate + D-Fructose 6-phosphate (R08575, EC 2.2.1.2). Catalysed by transaldolase: SERLADRAFT_433177, SERLADRAFT_358419.
8) D-Erythrose 4-phosphate + D-Xylulose 5-phosphate <=> D-Fructose 6-phosphate + D-Glyceraldehyde 3-phosphate. D-Fructose 6-phosphate + D-Glyceraldehyde 3-phosphate <=> D-Erythrose 4-phosphate + D-Xylulose 5-phosphate (R01067, EC 2.2.1.1). Catalysed by transketolase: SERLADRAFT_357428.
9) D-Fructose 6-phosphate <=> alpha-D-Glucose 6-phosphate. alpha-D-Glucose 6-phosphate <=> D-Fructose 6-phosphate (R13199, EC 5.3.1.9). Catalysed by glucose-6-phosphate isomerase: SERLADRAFT_377243.
10) alpha-D-Glucose 6-phosphate <=> beta-D-Glucose 6-phosphate (R02739, EC 5.3.1.9). Catalysed by glucose-6-phosphate isomerase: SERLADRAFT_377243.

Formaldehyde assimilation, ribulose monophosphate pathway (module M00345, partly present)
1) D-Ribulose 5-phosphate + Formaldehyde <=> D-arabino-Hex-3-ulose 6-phosphate. Reaction R05338. No gene is listed for this step.
2) D-arabino-Hex-3-ulose 6-phosphate <=> D-Fructose 6-phosphate. Reaction R05339. No gene is listed for this step.
3) D-Fructose 6-phosphate => D-Fructose 1,6-bisphosphate. ATP + D-Fructose 6-phosphate <=> ADP + D-Fructose 1,6-bisphosphate (R00756, EC 2.7.1.11). Catalysed by 6-phosphofructokinase 1: SERLADRAFT_361445.
4) D-Fructose 1,6-bisphosphate <=> D-Glyceraldehyde 3-phosphate. D-Fructose 1,6-bisphosphate <=> Glycerone phosphate + D-Glyceraldehyde 3-phosphate (R01068, EC 4.1.2.13). Catalysed by fructose-bisphosphate aldolase, class I: SERLADRAFT_439223; fructose-bisphosphate aldolase, class II: SERLADRAFT_381350, SERLADRAFT_459706, SERLADRAFT_454436.

Further reactions
D-Ribose 5-phosphate <=> 5-Phospho-alpha-D-ribose 1-diphosphate. ATP + D-Ribose 5-phosphate <=> AMP + 5-Phospho-alpha-D-ribose 1-diphosphate (R01049, EC 2.7.6.1). Catalysed by ribose-phosphate pyrophosphokinase: SERLADRAFT_444553, SERLADRAFT_474948.
D-Xylulose 5-phosphate => D-Glyceraldehyde 3-phosphate. D-Xylulose 5-phosphate + Orthophosphate <=> Acetyl phosphate + D-Glyceraldehyde 3-phosphate + H2O (R01621, EC 4.1.2.9). Catalysed by xylulose-5-phosphate/fructose-6-phosphate phosphoketolase: SERLADRAFT_369954.
D-Fructose 1,6-bisphosphate => D-Fructose 6-phosphate. D-Fructose 1,6-bisphosphate + H2O <=> D-Fructose 6-phosphate + Orthophosphate (R00762, EC 3.1.3.11). Catalysed by fructose-1,6-bisphosphatase I: SERLADRAFT_480646.
alpha-D-Glucose 6-phosphate <=> beta-D-Fructose 6-phosphate (R02740, EC 5.3.1.9). Catalysed by glucose-6-phosphate isomerase: SERLADRAFT_377243.
D-Gluconic acid => 6-Phospho-D-gluconate. ATP + D-Gluconic acid <=> ADP + 6-Phospho-D-gluconate (R01737, EC 2.7.1.12). Catalysed by gluconokinase: SERLADRAFT_466293.
D-Glucono-1,5-lactone => D-Gluconic acid. D-Glucono-1,5-lactone + H2O <=> D-Gluconic acid (R01519, EC 3.1.1.17). Catalysed by gluconolactonase: SERLADRAFT_478326.
alpha-D-Ribose 1-phosphate <=> D-Ribose 5-phosphate (R01057, EC 5.4.2.2). Catalysed by phosphoglucomutase: SERLADRAFT_473267.

Compounds on the reference map, across all species
Pyruvate; D-Glucose; D-Fructose 6-phosphate; D-Ribose 5-phosphate; D-Glyceraldehyde 3-phosphate; 5-Phospho-alpha-D-ribose 1-diphosphate; D-Ribose; 3-Phospho-D-glycerate; D-Glucono-1,5-lactone; D-Ribulose 5-phosphate; 2-Dehydro-3-deoxy-D-gluconate; beta-D-Glucose; D-Xylulose 5-phosphate; D-Gluconic acid; D-Glycerate; D-Erythrose 4-phosphate; 6-Phospho-D-gluconate; D-Fructose 1,6-bisphosphate; D-Glyceraldehyde; alpha-D-Ribose 1-phosphate; 2-Phospho-D-glycerate; alpha-D-Glucose 6-phosphate; 2-Deoxy-D-ribose 1-phosphate; 2-Deoxy-D-ribose 5-phosphate; D-Ribose 1,5-bisphosphate; beta-D-Glucose 6-phosphate; D-Ribulose 1,5-bisphosphate; 6-Phospho-2-dehydro-D-gluconate; D-Glucono-1,5-lactone 6-phosphate; Deoxyribose; Sedoheptulose; 2-Amino-2-deoxy-D-gluconate; 2-Dehydro-3-deoxy-6-phospho-D-gluconate; Sedoheptulose 7-phosphate; D-arabino-Hex-3-ulose 6-phosphate; 2-Keto-D-gluconic acid; D-Glucosaminate-6-phosphate

Modules complete in this genome
PRPP biosynthesis, ribose-5P => PRPP (M00005)
Pentose phosphate pathway, oxidative phase, glucose-6P => ribulose-5P (M00006)

Related pathways
Glycolysis / Gluconeogenesis; Pentose and glucuronate interconversions; Galactose metabolism; Purine metabolism; Pyrimidine metabolism; Histidine metabolism; Glyoxylate and dicarboxylate metabolism; Vitamin B6 metabolism
